Nucleotides and nucleic acids in Litoreibacter arenae DSM 19593
Subsystem of EMBL GEMs Litoreibacter arenae DSM 19593, a genome-scale metabolic model of Litoreibacter arenae DSM 19593. It holds 6 reactions and 5 genes.
The model file names no subsystems; reactions are grouped by the subsystem or pathway that their identifiers have in BiGG, VMH, KEGG or MetaCyc, so a group may be only a fragment of its pathway.

- H2O + 3'-AMP → Adenosine + Phosphate in the cytosol. 3  nucleotidase  3  AMP (EC 3.1.3.6), encoded by WP_021101264.1.
- H2O + 3'-UMP → Phosphate + Uridine in the cytosol. 3  nucleotidase  3  UMP (EC 3.1.3.6), encoded by WP_021101264.1.
- H2O + 3'-cmp → Cytidine + Phosphate in the cytosol. 3  nucleotidase  3  cMP (EC 3.1.3.6), encoded by WP_021101264.1.
- H2O + 3'-GMP → Guanosine + Phosphate in the cytosol. 3  nucleotidase  guanosine 3  phosphate (EC 3.1.3.6), encoded by WP_021101264.1.
- ATP + N2-Formyl-N1-(5-phospho-D-ribosyl)glycinamide + L-Glutamine + H2O → ADP + 2-(Formamido)-N1-(5-phospho-D-ribosyl)acetamidine + L-Glutamate + 2 H+ + Phosphate in the cytosol. Phosphoribosylformylglycinamidine synthase (EC 6.3.5.3), encoded by WP_021100116.1 and WP_021100544.1 and WP_021100546.1.
- 2 H2O + O2 + Urate → Allantoin + CO2 + Hydrogen peroxide in the cytosol. Uricase (EC 1.7.3.3), encoded by WP_021102134.1.